Mismatch repair - Haloplanus aerogenes
KEGG pathway haer03430
Organism: Haloplanus aerogenes (Prokaryotes > Archaea > Methanobacteriota > Haloplanus)
Derived from the reference map by orthology, which does not show that the pathway is active here.
Class: Genetic Information Processing > Replication and repair

## Genes
- mutS (DU502_16985): DNA mismatch repair protein MutS [K03555]
- mutS (DU502_01705): DNA mismatch repair protein MutS [K03555]
- DU502_14070: DNA mismatch repair protein [K07456]
- DU502_00520: endonuclease MutS2 [K07456]
- mutL (DU502_17005): DNA mismatch repair endonuclease MutL [K03572]
- mutL (DU502_01700): DNA mismatch repair endonuclease MutL [K03572]
- DU502_16535: ATP-dependent helicase [K03657; EC 5.6.2.4]
- DU502_09585: ATP-dependent helicase [K03657; EC 5.6.2.4]
- DU502_01375: DHH family phosphoesterase [K07462; EC 3.1.-.-]
- ligA (DU502_07515): NAD-dependent DNA ligase LigA [K01972; EC 6.5.1.2]
- DU502_00460: DNA polymerase sliding clamp [K04802]
- DU502_17470: single-stranded DNA binding protein [K07466]
- DU502_10850: ATP-dependent DNA ligase [K10747; EC 6.5.1.1, 6.5.1.6, 6.5.1.7]
